Organism: Siansivirga zeaxanthinifaciens CC-SAMT-1. Proteins placed by automatic annotation (unreviewed entries).

Sub-pathway: CTP from cytidine
Step 1 of 3: uridine/cytidine kinase (EC 2.7.1.48). Genes: AW14_08785 (A0A0C5WLN1)
  cytidine + ATP = CMP + ADP + H(+) [RHEA:24674]
  uridine + ATP = UMP + ADP + H(+) [RHEA:16825]

Pathway: CTP biosynthesis via salvage pathway (pyrimidine metabolism) in Siansivirga zeaxanthinifaciens CC-SAMT-1.
